Adenosylcobalamin biosynthesis in Hymenobacter qilianensis

Class: Cofactor biosynthesis. Proteins placed by automatic annotation (unreviewed entries).

Sub-pathway: adenosylcobalamin from cob(II)yrinate a,c-diamide
Step 2 of 7: corrinoid adenosyltransferase (EC 2.5.1.17). Genes: H9L05_11920 (A0A7H0GRF9)
  2 cob(II)yrinate a,c diamide + reduced [electron-transfer flavoprotein] + 2 ATP = 2 adenosylcob(III)yrinate a,c-diamide + 2 triphosphate + oxidized [electron-transfer flavoprotein] + 3 H(+) [RHEA:11528]
  2 cob(II)alamin + reduced [electron-transfer flavoprotein] + 2 ATP = 2 adenosylcob(III)alamin + 2 triphosphate + oxidized [electron-transfer flavoprotein] + 3 H(+) [RHEA:28671]
